One subsystem of 238.47 (emmamglass/ProbioticsAndWomensHealth), a genome-scale metabolic model of Elizabethkingia meningoseptica: 14 reactions and 14 genes.
The model file names no subsystems; reactions are grouped by the subsystem or pathway that their identifiers have in BiGG, VMH, KEGG or MetaCyc, so a group may be only a fragment of its pathway.
Identifiers like emg:BBD33_09145 are KEGG genes, often of other species, which seem to stand in for this genome's matching genes.

reaction | equation | compartment | EC | gene rule | PMID
(R)-Pantoate:NADP+ 2-oxidoreductase | Pantoate + NADP <-> NADPH + H+ + 2-Dehydropantoate | cytosol | 1.1.1.169 | emg:BBD33_09145 | -
3-CH3-2-OXOBUTANOATE-OH-CH3-XFER-RXN | H2O + 3-Methyl-2-oxobutanoate + 5-10-Methylenetetrahydrofolate <-> 2-Dehydropantoate + Tetrahydrofolate | cytosol | 2.1.2.11 | emg:BBD33_04405 | -
Acetolactate Synthase | 2 Pyruvate + H+ -> CO2 + ALCTT | cytosol | 2.2.1.6 | emg:BBD33_06260 or emg:BBD33_06265 | -
2,3-Dihydroxy-3-Methylbutanoate:Nadp+ Oxidoreductase (Isomerizing) | ALCTT + NADPH + H+ <-> 2,3-Dihydroxy-isovalerate + NADP | cytosol | 1.1.1.86 | emg:BBD33_06270 | -
2,3-Dihydroxy-3-methylbutanoate hydro-lyase | 2,3-Dihydroxy-isovalerate -> H2O + 3-Methyl-2-oxobutanoate | cytosol | 4.2.1.9 | emg:BBD33_06255 | -
ATP:pantothenate 4'-phosphotransferase | Pantetheine + ATP <-> Phosphopantetheine + ADP + H+ | cytosol | 2.7.1.33, 2.7.1.34 | emg:BBD33_03805 | -
Pantetheine-Phosphate Adenylyltransferase | Phosphopantetheine + ATP -> Dephospho-CoA + PPi | cytosol | 2.7.7.3 | emg:BBD33_06405 | -
Dephospho-Coa Kinase | ATP + Dephospho-CoA -> ADP + CoA + H+ | cytosol | 2.7.1.24 | emg:BBD33_01720 or pdt:Prede_1602 or ach:Achl_1809 | -
[Acyl-carrier-protein] 4'-pantetheine-phosphohydrolase | H2O + ACP <-> apo-ACP + 2 H+ + Phosphopantetheine | cytosol | 3.1.4.14 | emg:BBD33_00820 | -
CoA:apo-[acyl-carrier-protein] pantetheinephosphotransferase | apo-ACP + CoA <-> Adenosine 3-5-bisphosphate + ACP | cytosol | 2.7.8.-, 2.7.8.7 | nci:NCTC10296_00707 | -
ATP:pantothenate 4'-phosphotransferase | ATP + PAN <-> ADP + H+ + 4-phosphopantothenate | cytosol | 2.7.1.33 | emg:BBD33_03805 | -
(R)-4'-Phosphopantothenate:L-Cysteine Ligase | 4-phosphopantothenate + CTP + L-Cysteine -> PPi + CMP + 2 H+ + (R)-4'-Phosphopantothenoyl-L-cysteine | cytosol | 6.3.2.5 | emg:BBD33_04165 | -
N-[(R)-4'-Phosphopantothenoyl]-L-cysteine carboxy-lyase | (R)-4'-Phosphopantothenoyl-L-cysteine + H+ -> CO2 + Phosphopantetheine | cytosol | 4.1.1.36 | emg:BBD33_04165 | -
ATP:pantothenate 4'-phosphotransferase | N-Pantothenoylcysteine + ATP <-> ADP + H+ + (R)-4'-Phosphopantothenoyl-L-cysteine | cytosol | 2.7.1.33 | emg:BBD33_03805 | -

Genes: emg:BBD33_06270, emg:BBD33_06405, nci:NCTC10296_00707, emg:BBD33_04405, emg:BBD33_09145, emg:BBD33_00820, emg:BBD33_01720, pdt:Prede_1602, ach:Achl_1809, emg:BBD33_06260, emg:BBD33_06265, emg:BBD33_06255, emg:BBD33_04165, emg:BBD33_03805

Subsystem: Pantothenate and CoA biosynthesis